Organism: Quercus lobata
Source: MapMan bin assignment (PLAZA 5.0)

Genes assigned to this bin (3):
- LOC115974721 (cyclin-dependent kinase B2-2)
- QL07p030529
- QL07p031536

MapMan bin: Cell cycle organisation > cell cycle control > cyclin-dependent regulation > cyclin-dependent protein kinase complex > catalytic component CDKB
Identifier: 13.1.1.2.2
Parent bin: Cell cycle organisation > cell cycle control > cyclin-dependent regulation > cyclin-dependent protein kinase complex
